Lipopolysaccharide biosynthesis in Arenibacter echinorum

Class: Bacterial outer membrane biogenesis. Proteins placed by automatic annotation (unreviewed entries).

Member: 3-deoxy-8-phosphooctulonate synthase (EC 2.5.1.55). Genes: LV92_00151 (A0A327REN1)
  D-arabinose 5-phosphate + phosphoenolpyruvate + H2O = 3-deoxy-alpha-D-manno-2-octulosonate-8-phosphate + phosphate [RHEA:14053]
